# Aminobenzoate degradation - Paraneptunicella aestuarii
KEGG pathway paew00627
Organism: Paraneptunicella aestuarii (Prokaryotes > Bacteria > other Gammaproteobacteria > Paraneptunicella)
Derived from the reference map by orthology, which does not show that the pathway is active here.
Class: Metabolism > Xenobiotics biodegradation and metabolism

Reactions:
* Benzoyl phosphate => Benzoate. Benzoyl phosphate + H2O <=> Benzoate + Orthophosphate (R01421, EC 3.6.1.7). Catalysed by acylphosphatase: yccX (KIH87_10835).
* Phenol => 4-Hydroxybenzoate. 4-Hydroxybenzoate <=> Phenol + CO2 (R01238, EC 4.1.1.61). Catalysed by flavin prenyltransferase: KIH87_18880.
* Benzamide => Benzoate. Benzamide + H2O <=> Benzoate + Ammonia (R05590, EC 3.5.1.4). Catalysed by amidase: KIH87_02840.

Compounds on the reference map, across all species:
Catechol; Anthranilate; Phenol; 4-Hydroxybenzoate; Benzoate; 2,3-Dihydroxybenzoate; 3,4-Dihydroxybenzoate; Benzaldehyde; Aniline; p-Benzoquinone; Benzoyl-CoA; Hydroquinone; 4-Aminobenzoate; 3-Hydroxyanthranilate; 4-Hydroxybenzaldehyde; 4-Hydroxy-3-methoxy-benzaldehyde; 4-Nitrophenol; Crotonoyl-CoA; 1,2,3-Trihydroxybenzene; (S)-3-Hydroxybutanoyl-CoA; Gallate; o-Methoxyphenol; (R)-Mandelate; (S)-Mandelate; 2-Aminophenol; alpha-Oxo-benzeneacetic acid; Phloroglucinol; 2-Maleylacetate; 4-Nitrocatechol; Anthraniloyl-CoA; 4-Hydroxyaniline; Hydroxylaminobenzene; Phenolic phosphate; Benzene-1,2,4-triol; 4-Hydroxybenzoyl-CoA; (S)-4-Hydroxymandelate; 4-Nitrophenyl phosphate; 4-Hydroxyphenylglyoxylate; 2-Pyrone-4,6-dicarboxylate; 2-Aminomuconate semialdehyde; (1E)-4-Oxobut-1-ene-1,2,4-tricarboxylate; 4-Carboxy-2-hydroxymuconate semialdehyde; 2-Amino-5-oxocyclohex-1-enecarbonyl-CoA; 3-O-Methylgallate; Benzoyl phosphate; Vanillyl alcohol; 4-Aminobenzenesulfonate; Terephthalate; Parathion; Aminoparathion; Paraoxon; Diethylthiophosphoric acid; Diethylphosphoric acid; Vanillate; 4-Carboxy-4'-sulfoazobenzene; 4-Sulfocatechol; 3-Sulfomuconate; 4-Sulfolactone; Dihydrophloroglucinol; Nitrobenzene; Nitrosobenzene; 2-Hydroxy-1,4-benzoquinone; (R)-Mandelamide; 1,4-Cyclohexanedione; Benzonitrile; Benzamide; Syringic acid; 3-Nitrophenol; 3-Hydroxyaminophenol; Aminohydroquinone; Phenylboronic acid; o-Nitrobenzoate; o-Hydroxylaminobenzoate; Cyclopropanecarboxylate; Cyclopropanecarboxyl-CoA; 3-Hydroxy-5-oxohexanoate; 3-Hydroxy-5-oxohexanoyl-CoA; Thiobenzamide; Thiobenzamide S-oxide; Thiobenzamide S,S-dioxide; 5-Carboxyvanillic acid; 4-Carboxy-2-hydroxy-6-methoxy-6-oxohexa-2,4-dienoate; 5,5'-Dehydrodivanillate; 2,2',3-Trihydroxy-3'-methoxy-5,5'-dicarboxybiphenyl; 4-[2-(5-Carboxy-2-hydroxy-3-methoxyphenyl)-2-oxoethylidene]-2-hydroxy-2-pentenedioate; 4-Aminocatechol; 4-Nitrobenzoate; 4-Hydroxylaminobenzoate

Related pathways:
* Benzoate degradation; Tryptophan metabolism
